Lysine metabolism in Leptospira kirschneri serovar Cynopteri str 3522 CT
Subsystem of EMBL GEMs Leptospira kirschneri serovar Cynopteri str 3522 CT, a genome-scale metabolic model of Leptospira kirschneri serovar Cynopteri str 3522 CT. It holds 11 reactions and 2 genes.
The model file names no subsystems; reactions are grouped by the subsystem or pathway that their identifiers have in BiGG, VMH, KEGG or MetaCyc, so a group may be only a fragment of its pathway.

reaction | equation | compartment | EC | gene rule | PMID
2 aminoadipate transaminase | L-Glutamate + 2 Oxoadipate <-> 2-Oxoglutarate + L 2 Aminoadipate | cytosol | 2.6.1.39 | - | -
D Lysine2 oxoglutarate aminotransferase | 2-Oxoglutarate + D-Lysine <-> D-Glutamate + 6-Amino-2-oxohexanoate | cytosol | - | - | -
PPD2CSPp spontaneous cyclization reaction | 6-Amino-2-oxohexanoate <-> H2O + Delta1-Piperideine-2-carboxylate | cytosol | - | - | -
L PipecolateNADP 2 oxidoreductase | H+ + NADPH + Delta1-Piperideine-2-carboxylate -> NADP+ + L-Pipecolate | cytosol | 1.5.1.21 | - | -
L Pipecolateoxygen 1 6 oxidoreductase | O2 + L-Pipecolate -> H+ + Hydrogen peroxide + 2,3,4,5-Tetrahydropyridine-2-carboxylate | cytosol | 1.5.3.7 | - | -
AAPSAS | H+ + H2O + 2,3,4,5-Tetrahydropyridine-2-carboxylate <-> L 2 Aminoadipate 6 semialdehyde | cytosol | 1.2.1.31, 1.4.1.18 | - | -
L-aminoadipate-semialdehyde dehydrogenase (NADH) | H2O + NAD+ + L 2 Aminoadipate 6 semialdehyde -> 2 H+ + NADH + L 2 Aminoadipate | cytosol | 1.2.1.31 | - | -
Lysine racemase | L-Lysine <-> D-Lysine | cytosol | 5.1.1.9 | - | -
2 Oxoadipatelipoamde 2 oxidoreductase decarboxylating and acceptor succinylating | H+ + 2 Oxoadipate + Lipoamide -> CO2 + S-Glutaryldihydrolipoamide | cytosol | 1.2.4.2 | WP_004762912.1 | -
Glutaryl CoAdihydrolipoamide S succinyltransferase | CoA + S-Glutaryldihydrolipoamide -> Dihydrolipoamide + Glutaryl-CoA | cytosol | 2.3.1.61 | WP_004759285.1 | -
Glutaryl-CoA dehydrogenase (citosol) | FAD + H+ + Glutaryl-CoA -> Crotonoyl-CoA + CO2 + FADH2 | cytosol | 1.3.99.7 | - | -

Genes: WP_004759285.1, WP_004762912.1